# Chromatin organisation > nucleosome remodeling > SWR1 chromatin remodeling complex > component SWC6

Organism: Spirodela polyrhiza
Source: MapMan bin assignment (PLAZA 5.0)

Genes assigned to this bin (1):
- Spipo0G0090400

Identifier: 12.4.4.3
Parent bin: Chromatin organisation > nucleosome remodeling > SWR1 chromatin remodeling complex
